Pathway: Folate biosynthesis - Ferrovibrio terrae
KEGG pathway fer00790
Organism: Ferrovibrio terrae (Prokaryotes > Bacteria > Alphaproteobacteria > Ferrovibrio)
Derived from the reference map by orthology, which does not show that the pathway is active here.
Class: Metabolism > Metabolism of cofactors and vitamins

## Molybdenum cofactor biosynthesis, GTP => molybdenum cofactor (module M00880, complete in this genome)
Step 1: GTP => (8S)-3',8-Cyclo-7,8-dihydroguanosine 5'-triphosphate. GTP + S-Adenosyl-L-methionine + Reduced acceptor <=> (8S)-3',8-Cyclo-7,8-dihydroguanosine 5'-triphosphate + 5'-Deoxyadenosine + L-Methionine + Acceptor (R09394, EC 4.1.99.22). Catalysed by GTP 3',8-cyclase: moaA (FNB15_19400).
Step 2: (8S)-3',8-Cyclo-7,8-dihydroguanosine 5'-triphosphate => Precursor Z. (8S)-3',8-Cyclo-7,8-dihydroguanosine 5'-triphosphate + H2O <=> Precursor Z + Diphosphate (R11372, EC 4.6.1.17). Catalysed by cyclic pyranopterin monophosphate synthase: moaC (FNB15_17175).
Step 3: Precursor Z => Molybdopterin. Precursor Z + 2 Thiocarboxy-[sulfur-carrier protein] <=> Molybdopterin + 2 Sulfur-carrier protein (R09395, EC 2.8.1.12). Catalysed by molybdopterin synthase catalytic subunit: FNB15_12985.
Step 4: Molybdopterin => Adenylated molybdopterin. ATP + Molybdopterin <=> Diphosphate + Adenylated molybdopterin (R09726, EC 2.7.7.75). Catalysed by molybdopterin adenylyltransferase: moaB (FNB15_20600).
Step 5: Adenylated molybdopterin => Molybdoenzyme molybdenum cofactor. Adenylated molybdopterin + Molybdate <=> Molybdoenzyme molybdenum cofactor + AMP + H2O (R09735, EC 2.10.1.1). Catalysed by molybdopterin molybdotransferase: FNB15_17180, FNB15_20410.

## Tetrahydrofolate biosynthesis, GTP => THF (module M00126, partly present)
Step 1: GTP => Formamidopyrimidine nucleoside triphosphate. GTP + H2O <=> Formamidopyrimidine nucleoside triphosphate (R00428, EC 3.5.4.16). Catalysed by GTP cyclohydrolase IA: folE (FNB15_11160).
Step 2: Formamidopyrimidine nucleoside triphosphate => 2,5-Diaminopyrimidine nucleoside triphosphate. Formamidopyrimidine nucleoside triphosphate + H2O <=> 2,5-Diaminopyrimidine nucleoside triphosphate + Formate (R05046, EC 3.5.4.16). Catalysed by GTP cyclohydrolase IA: folE.
Step 3: 2,5-Diaminopyrimidine nucleoside triphosphate <=> 2,5-Diamino-6-(5'-triphosphoryl-3',4'-trihydroxy-2'-oxopentyl)-amino-4-oxopyrimidine (R05048, EC 3.5.4.16). Catalysed by GTP cyclohydrolase IA: folE.
Step 4: 2,5-Diamino-6-(5'-triphosphoryl-3',4'-trihydroxy-2'-oxopentyl)-amino-4-oxopyrimidine => 7,8-Dihydroneopterin 3'-triphosphate. 7,8-Dihydroneopterin 3'-triphosphate + H2O <=> 2,5-Diamino-6-(5'-triphosphoryl-3',4'-trihydroxy-2'-oxopentyl)-amino-4-oxopyrimidine (R04639, EC 3.5.4.16). Catalysed by GTP cyclohydrolase IA: folE.
Step 5: 7,8-Dihydroneopterin 3'-triphosphate => Dihydroneopterin phosphate. Reaction R04638. No gene is listed for this step.
Step 6: Dihydroneopterin phosphate => 7,8-Dihydroneopterin. Reaction R04621. No gene is listed for this step.
Step 7: 7,8-Dihydroneopterin => 6-(Hydroxymethyl)-7,8-dihydropterin. 7,8-Dihydroneopterin <=> Glycolaldehyde + 6-(Hydroxymethyl)-7,8-dihydropterin (R03504, EC 4.1.2.25). Catalysed by 7,8-dihydroneopterin aldolase/epimerase/oxygenase: folB (FNB15_13005).
Step 8: 6-(Hydroxymethyl)-7,8-dihydropterin => 6-Hydroxymethyl-7,8-dihydropterin diphosphate. ATP + 6-(Hydroxymethyl)-7,8-dihydropterin <=> AMP + 6-Hydroxymethyl-7,8-dihydropterin diphosphate (R03503, EC 2.7.6.3). Catalysed by 2-amino-4-hydroxy-6-hydroxymethyldihydropteridine diphosphokinase: folK (FNB15_17045).
Step 9: From the product of step 7: 6-(Hydroxymethyl)-7,8-dihydropterin => Dihydropteroate. 6-(Hydroxymethyl)-7,8-dihydropterin + 4-Aminobenzoate <=> Dihydropteroate + H2O (R03066, EC 2.5.1.15). Catalysed by dihydropteroate synthase: folP (FNB15_01905).
Step 10: From the product of step 8: 6-Hydroxymethyl-7,8-dihydropterin diphosphate => Dihydropteroate. 6-Hydroxymethyl-7,8-dihydropterin diphosphate + 4-Aminobenzoate <=> Diphosphate + Dihydropteroate (R03067, EC 2.5.1.15). Catalysed by dihydropteroate synthase: folP.
Step 11: Dihydropteroate => Dihydrofolate. ATP + Dihydropteroate + L-Glutamate <=> ADP + Orthophosphate + Dihydrofolate (R02237, EC 6.3.2.12, 6.3.2.17). Catalysed by dihydrofolate synthase / folylpolyglutamate synthase: FNB15_11435.
Step 12: Dihydrofolate <=> Tetrahydrofolate. Reaction R00936 or R00939. No gene is listed for this step.

## PreQ1 biosynthesis, GTP => 7-Aminomethyl-7-deazaguanine (module M00988, partly present)
Step 1: GTP => Formamidopyrimidine nucleoside triphosphate. Reaction R00428 (folE), as in step 1 of module M00126.
Step 2: Formamidopyrimidine nucleoside triphosphate => 2,5-Diaminopyrimidine nucleoside triphosphate. Reaction R05046 (folE), as in step 2 of module M00126.
Step 3: 2,5-Diaminopyrimidine nucleoside triphosphate => 2,5-Diamino-6-(5'-triphosphoryl-3',4'-trihydroxy-2'-oxopentyl)-amino-4-oxopyrimidine. Reaction R05048 (folE), as in step 3 of module M00126.
Step 4: 2,5-Diamino-6-(5'-triphosphoryl-3',4'-trihydroxy-2'-oxopentyl)-amino-4-oxopyrimidine => 7,8-Dihydroneopterin 3'-triphosphate. Reaction R04639 (folE), as in step 4 of module M00126.
Step 5: 7,8-Dihydroneopterin 3'-triphosphate => 6-Carboxy-5,6,7,8-tetrahydropterin. Reaction R09959. No gene is listed for this step.
Step 6: 6-Carboxy-5,6,7,8-tetrahydropterin => 7-Carboxy-7-carbaguanine. Reaction R10002. No gene is listed for this step.
Step 7: 7-Carboxy-7-carbaguanine => 7-Cyano-7-carbaguanine. 2 ATP + Ammonia + 7-Carboxy-7-carbaguanine <=> 2 AMP + 2 Diphosphate + 7-Cyano-7-carbaguanine (R09978, EC 6.3.4.20). Catalysed by 7-cyano-7-deazaguanine synthase: queC (FNB15_02825).
Step 8: 7-Cyano-7-carbaguanine => 7-Aminomethyl-7-carbaguanine. 7-Aminomethyl-7-carbaguanine + 2 NADP+ <=> 7-Cyano-7-carbaguanine + 2 NADPH + 2 H+ (R07605, EC 1.7.1.13). Catalysed by 7-cyano-7-deazaguanine reductase: queF (FNB15_17280).

## Further reactions
* GTP => 2,5-Diamino-6-(5-phospho-D-ribosylamino)pyrimidin-4(3H)-one. GTP + 4 H2O <=> Formate + 2,5-Diamino-6-(5-phospho-D-ribosylamino)pyrimidin-4(3H)-one + 2 Orthophosphate (R00425, EC 3.5.4.25). Catalysed by GTP cyclohydrolase II: ribA (FNB15_01315); 3,4-dihydroxy 2-butanone 4-phosphate synthase / GTP cyclohydrolase II: ribB (FNB15_16540).
* 7,8-Dihydroneopterin => 7,8-Dihydroxanthopterin. 7,8-Dihydroneopterin + Oxygen <=> 7,8-Dihydroxanthopterin + Formate + Glycolaldehyde (R11037, EC 1.13.11.81). Catalysed by 7,8-dihydroneopterin aldolase/epimerase/oxygenase: folB.
* 7,8-Dihydroneopterin <=> 7,8-Dihydromonapterin (R11073, EC 5.1.99.8). Catalysed by 7,8-dihydroneopterin aldolase/epimerase/oxygenase: folB.
* Tetrahydrofolate <=> THF-L-glutamate. ATP + Tetrahydrofolate + L-Glutamate <=> ADP + Orthophosphate + THF-L-glutamate (R00942, EC 6.3.2.17). Catalysed by dihydrofolate synthase / folylpolyglutamate synthase: FNB15_11435.
* Tetrahydrobiopterin => 4a-Hydroxytetrahydrobiopterin. L-Phenylalanine + Tetrahydrobiopterin + Oxygen <=> L-Tyrosine + 4a-Hydroxytetrahydrobiopterin (R07211, EC 1.14.16.1). Catalysed by phenylalanine-4-hydroxylase: FNB15_05810.
* 4a-Hydroxytetrahydrobiopterin => Dihydrobiopterin. 4a-Hydroxytetrahydrobiopterin <=> Dihydrobiopterin + H2O (R04734, EC 4.2.1.96). Catalysed by 4a-hydroxytetrahydrobiopterin dehydratase: FNB15_10475.
* Molybdoenzyme molybdenum cofactor => Guanylyl molybdenum cofactor. Molybdoenzyme molybdenum cofactor + GTP <=> Guanylyl molybdenum cofactor + Diphosphate (R11581, EC 2.7.7.77). Catalysed by molybdenum cofactor guanylyltransferase: mobA (FNB15_20485).
* Molybdoenzyme molybdenum cofactor => Cytidylyl molybdenum cofactor. Molybdoenzyme molybdenum cofactor + CTP <=> Cytidylyl molybdenum cofactor + Diphosphate (R11582, EC 2.7.7.76). Catalysed by molybdenum cofactor cytidylyltransferase: FNB15_15985.
* THF-polyglutamate <=> THF-polyglutamate. ATP + THF-polyglutamate(n) + L-Glutamate <=> ADP + Orthophosphate + THF-polyglutamate(n+1) (R04241, EC 6.3.2.17). Catalysed by dihydrofolate synthase / folylpolyglutamate synthase: FNB15_11435.

## Modules complete in this genome
* Molybdenum cofactor biosynthesis, GTP => molybdenum cofactor (M00880)
